Chromatin organisation > DNA methylation > RNA-directed DNA methylation (RdDM) pathway
Oryza brachyantha, MapMan bin assignment (PLAZA 5.0)

Identifier: 12.5.1
Parent bin: Chromatin organisation > DNA methylation
Child terms with annotated genes: Chromatin organisation > DNA methylation > RNA-directed DNA methylation (RdDM) pathway > methyl-DNA-binding factor (SUVH2/9) (2); Chromatin organisation > DNA methylation > RNA-directed DNA methylation (RdDM) pathway > RDR2-polymerase accessory protein (CLSY1/2) (1); Chromatin organisation > DNA methylation > RNA-directed DNA methylation (RdDM) pathway > de novo DNA methylase (DRM) (1); Chromatin organisation > DNA methylation > RNA-directed DNA methylation (RdDM) pathway > ribonuclease (RTL2) (1); Chromatin organisation > DNA methylation > RNA-directed DNA methylation (RdDM) pathway > siRNA-integrating factor (AGO) (3); Chromatin organisation > DNA methylation > RNA-directed DNA methylation (RdDM) pathway > DNA methylation accessory complex (DDR) (4); Chromatin organisation > DNA methylation > RNA-directed DNA methylation (RdDM) pathway > non-canonical RdDM pathway (4); Chromatin organisation > DNA methylation > RNA-directed DNA methylation (RdDM) pathway > downstream SUVH-DNAJ methylation reader complex (4); Chromatin organisation > DNA methylation > RNA-directed DNA methylation (RdDM) pathway > auxiliary factor (MORC) (7); Chromatin organisation > DNA methylation > RNA-directed DNA methylation (RdDM) pathway > stabilization factor (SGS3) (3); Chromatin organisation > DNA methylation > RNA-directed DNA methylation (RdDM) pathway > regulatory protein (IDN/IDP) (5); Chromatin organisation > DNA methylation > RNA-directed DNA methylation (RdDM) pathway > RNA polymerase-V auxiliary factor (KTF1/SPT5L) (1); Chromatin organisation > DNA methylation > RNA-directed DNA methylation (RdDM) pathway > RNA polymerase-IV/V auxiliary factor (RDM4) (2); Chromatin organisation > DNA methylation > RNA-directed DNA methylation (RdDM) pathway > RNA polymerase-IV-positioning factor (SHH) (2); Chromatin organisation > DNA methylation > RNA-directed DNA methylation (RdDM) pathway > endoribonuclease (DCL3) (2); Chromatin organisation > DNA methylation > RNA-directed DNA methylation (RdDM) pathway > ssRNA polymerase (RDR2) (1)

Chromatin organisation > DNA methylation > RNA-directed DNA methylation (RdDM) pathway > methyl-DNA-binding factor (SUVH2/9) (2):
OB07G18500, OB08G30800

Chromatin organisation > DNA methylation > RNA-directed DNA methylation (RdDM) pathway > RDR2-polymerase accessory protein (CLSY1/2) (1):
OB07G32760

Chromatin organisation > DNA methylation > RNA-directed DNA methylation (RdDM) pathway > de novo DNA methylase (DRM) (1):
OB03G10860

Chromatin organisation > DNA methylation > RNA-directed DNA methylation (RdDM) pathway > ribonuclease (RTL2) (1):
LOC102720603

Chromatin organisation > DNA methylation > RNA-directed DNA methylation (RdDM) pathway > siRNA-integrating factor (AGO) (3):
- LOC102701656 (protein argonaute 16)
- LOC102709600 (protein argonaute 4A)
- LOC102717610 (protein argonaute 4B)

Chromatin organisation > DNA methylation > RNA-directed DNA methylation (RdDM) pathway > DNA methylation accessory complex (DDR) (4):
- OB01G18760
- OB08G17150
- LOC102715779 (protein CHROMATIN REMODELING 35-like)
- OB03G14900

Chromatin organisation > DNA methylation > RNA-directed DNA methylation (RdDM) pathway > non-canonical RdDM pathway (4):
LOC102715301 LOC102718454 LOC102713671 OB03G10950

Chromatin organisation > DNA methylation > RNA-directed DNA methylation (RdDM) pathway > downstream SUVH-DNAJ methylation reader complex (4):
LOC102710125 LOC102720563 OB0348G10010 OB11G11540

Chromatin organisation > DNA methylation > RNA-directed DNA methylation (RdDM) pathway > auxiliary factor (MORC) (7):
- LOC102701026 (protein MICRORCHIDIA 1-like)
- LOC102722779 (protein MICRORCHIDIA 6-like)
- LOC102705763 (protein MICRORCHIDIA 6-like)
- OB06G29240
- OB01G42850
- LOC102716495 (protein MICRORCHIDIA 7)
- OB01G28860

Chromatin organisation > DNA methylation > RNA-directed DNA methylation (RdDM) pathway > stabilization factor (SGS3) (3):
LOC102703357 OB12G15380 OB12G15390

Chromatin organisation > DNA methylation > RNA-directed DNA methylation (RdDM) pathway > regulatory protein (IDN/IDP) (5):
LOC102701041, LOC102703566, OB08G13350, LOC102716324, LOC102721316

Chromatin organisation > DNA methylation > RNA-directed DNA methylation (RdDM) pathway > RNA polymerase-V auxiliary factor (KTF1/SPT5L) (1):
LOC102720706

Chromatin organisation > DNA methylation > RNA-directed DNA methylation (RdDM) pathway > RNA polymerase-IV/V auxiliary factor (RDM4) (2):
LOC102701135, OB11G10390

Chromatin organisation > DNA methylation > RNA-directed DNA methylation (RdDM) pathway > RNA polymerase-IV-positioning factor (SHH) (2):
OB06G23340, OB09G14330

Chromatin organisation > DNA methylation > RNA-directed DNA methylation (RdDM) pathway > endoribonuclease (DCL3) (2):
LOC102702879, OB01G49990

Chromatin organisation > DNA methylation > RNA-directed DNA methylation (RdDM) pathway > ssRNA polymerase (RDR2) (1):
OB04G22710
